Organism: Niastella populi. Proteins placed by automatic annotation (unreviewed entries).

Member: cysteine desulfurase (EC 2.8.1.7). Genes: iscS (A4R26_04155, A0A1V9FK46)
  (sulfur carrier)-H + L-cysteine = (sulfur carrier)-SH + L-alanine [RHEA:43892]

Pathway: iron-sulfur cluster biosynthesis (cofactor biosynthesis) in Niastella populi.
